Nitrate reduction (denitrification) in Chloroflexus islandicus

Class: Nitrogen metabolism. Proteins placed by automatic annotation (unreviewed entries).

Sub-pathway: dinitrogen from nitrate
Step 2 of 4: nitrite reductase (NO-forming) (EC 1.7.2.1). Genes: A6A03_00465 (A0A178MFA3)
  nitric oxide + Fe(III)-[cytochrome c] + H2O = Fe(II)-[cytochrome c] + nitrite + 2 H(+) [RHEA:15233]
